One subsystem of EMBL GEMs Rhodococcus kyotonensis KB10, a genome-scale metabolic model of Rhodococcus kyotonensis KB10: 6 reactions and 7 genes.
The model file names no subsystems; reactions are grouped by the subsystem or pathway that their identifiers have in BiGG, VMH, KEGG or MetaCyc, so a group may be only a fragment of its pathway.

- H+ + NADPH + Succinic semialdehyde <-> Gamma-hydroxybutyrate + NADP+ in the cytosol. Gamma-hydroxybutyrate dehydrogenase (NADPH) (EC 1.1.1.-, 1.1.1.), no gene assigned.
- Gamma-hydroxybutyrate + Succinyl-CoA <-> Succinate + 4-Hydroxybutanoyl-CoA in the cytosol. 3-oxoacid CoA-transferase (Succinyl-CoA: 4-hydroxybutanoate), no gene assigned.
- Myo-Inositol + NAD+ -> H+ + NADH + 2-Inosose in the cytosol. Inositol 2-dehydrogenase (EC 1.1.1.18), encoded by WP_068428304.1 or WP_068431261.1 or WP_068432078.1.
- Acetoacetate + Succinyl-CoA -> Acetoacetyl-CoA + Succinate in the cytosol. 3-oxoacid CoA-transferase (Succinyl-CoA: acetoacetate) (EC 2.8.3.5), encoded by WP_068421093.1 and WP_068421255.1.
- ATP + Phosphate + Pyruvate -> AMP + H+ + Phosphoenolpyruvate + Diphosphate in the cytosol. Pyruvate,phosphate dikinase. (EC 2.7.9.1), encoded by WP_068428183.1.
- Vinylacetyl-CoA <-> Crotonoyl-CoA in the cytosol. Vinylacetyl-CoA Delta-isomerase (EC 5.3.3.3), encoded by WP_068421055.1.

Subsystem: Central Metabolism